Organism: Magnolia biondii
Source: MapMan bin assignment (PLAZA 5.0)

Genes assigned to this bin (2):
- MBI15_g32302_MAGBIO
- MBI15_g39135_MAGBIO

MapMan bin: Photosynthesis > photophosphorylation > photosystem II > photosynthetic acclimation > regulatory phosphorylation > protein kinase (STN8)
Identifier: 1.1.1.5.1.2
Parent bin: Photosynthesis > photophosphorylation > photosystem II > photosynthetic acclimation > regulatory phosphorylation
